DTTP biosynthesis in Paenibacillus sacheonensis

Class: Pyrimidine metabolism. Proteins placed by automatic annotation (unreviewed entries).

Member: thymidylate synthase (EC 2.1.1.45). Genes: thyA (GT003_03730, A0A7X5C066)
  dUMP + (6R)-5,10-methylene-5,6,7,8-tetrahydrofolate = 7,8-dihydrofolate + dTMP [RHEA:12104]
